A KEGG organism pathway
Organism: Pseudomonas bubulae (Prokaryotes > Bacteria > other Gammaproteobacteria > Pseudomonas)
Genes are placed on KEGG's reference pathway by orthology. The organism may not use every step.
Only part of this genome's gene assignments is listed here.

## Reactions
Selenate => Adenylyl selenate. ATP + Selenate <=> Diphosphate + Adenylyl selenate (R04929, EC 2.7.7.4). Catalysed by bifunctional enzyme CysN/CysC: cysN (V6B39_22795); sulfate adenylyltransferase subunit 2: cysD (V6B39_22800).
Selenohomocysteine => L-Selenomethionine. Selenohomocysteine + 5-Methyltetrahydropteroyltri-L-glutamate <=> L-Selenomethionine + Tetrahydropteroyltri-L-glutamate (R09365, EC 2.1.1.13, 2.1.1.14). Catalysed by 5-methyltetrahydrofolate--homocysteine methyltransferase: metH (V6B39_14665); 5-methyltetrahydropteroyltriglutamate--homocysteine methyltransferase: metE (V6B39_09070).
L-Selenomethionine => Selenomethionyl-tRNA(Met). ATP + L-Selenomethionine + tRNA(Met) <=> AMP + Diphosphate + Selenomethionyl-tRNA(Met) (R04773, EC 6.1.1.10). Catalysed by methionyl-tRNA synthetase: metG (V6B39_09260).

Name of this pathway: Selenocompound metabolism - Pseudomonas bubulae
KEGG pathway pbub00450
Class: Metabolism > Metabolism of other amino acids
